Organism: Coffea canephora
Source: MapMan bin assignment (PLAZA 5.0)

Component (1):
Cc04_g00780

Component (1):
Cc02_g29710

Component (1):
Cc01_g07300

Component (2):
Cc04_g07600, Cc07_g05060

Component (1):
Cc02_g32210

MapMan bin: Protein biosynthesis > translation initiation > Pre-Initiation Complex (PIC) module > eIF2 Met-tRNA binding factor activity > eIF2-GDP recycling complex (eIF2B)
Identifier: 17.4.1.2.3
Parent bin: Protein biosynthesis > translation initiation > Pre-Initiation Complex (PIC) module > eIF2 Met-tRNA binding factor activity
Child terms with annotated genes: Protein biosynthesis > translation initiation > Pre-Initiation Complex (PIC) module > eIF2 Met-tRNA binding factor activity > eIF2-GDP recycling complex (eIF2B) > component eIF2B-alpha (1); Protein biosynthesis > translation initiation > Pre-Initiation Complex (PIC) module > eIF2 Met-tRNA binding factor activity > eIF2-GDP recycling complex (eIF2B) > component eIF2B-beta (1); Protein biosynthesis > translation initiation > Pre-Initiation Complex (PIC) module > eIF2 Met-tRNA binding factor activity > eIF2-GDP recycling complex (eIF2B) > component eIF2B-gamma (1); Protein biosynthesis > translation initiation > Pre-Initiation Complex (PIC) module > eIF2 Met-tRNA binding factor activity > eIF2-GDP recycling complex (eIF2B) > component eIF2B-delta (2); Protein biosynthesis > translation initiation > Pre-Initiation Complex (PIC) module > eIF2 Met-tRNA binding factor activity > eIF2-GDP recycling complex (eIF2B) > component eIF2B-epsilon (1)
